Organism: Thermanaerovibrio acidaminovorans DSM 6589. Proteins placed by automatic annotation (unreviewed entries).

Sub-pathway: L-methionine from S-methyl-5-thio-alpha-D-ribose 1-phosphate
Step 1 of 6: S-methyl-5-thioribose-1-phosphate isomerase (EC 5.3.1.23). Genes: mtnA (Taci_1036, D1B5H7)
  5-(methylsulfanyl)-alpha-D-ribose 1-phosphate = 5-(methylsulfanyl)-D-ribulose 1-phosphate [RHEA:19989]

Pathway: L-methionine biosynthesis via salvage pathway (amino-acid biosynthesis) in Thermanaerovibrio acidaminovorans DSM 6589.
